Tetrahydrofolate interconversion in Streptomyces liliifuscus

Class: One-carbon metabolism. Proteins placed by automatic annotation (unreviewed entries).

Member: glycine hydroxymethyltransferase (EC 2.1.2.1). Genes: glyA (JEQ17_15730, A0A7T7KW22), glyA (JEQ17_18525, A0A7T7KWJ0), glyA (JEQ17_15180, A0A7T7L566)
  (6R)-5,10-methylene-5,6,7,8-tetrahydrofolate + glycine + H2O = (6S)-5,6,7,8-tetrahydrofolate + L-serine [RHEA:15481]
Member: methylenetetrahydrofolate reductase (NADH) (EC 1.5.1.54); methylenetetrahydrofolate reductase [NAD(P)H] (EC 1.5.1.20). Genes: metF (JEQ17_33945, A0A7T7REQ7)
  (6S)-5-methyl-5,6,7,8-tetrahydrofolate + NAD(+) = (6R)-5,10-methylene-5,6,7,8-tetrahydrofolate + NADH + H(+) [RHEA:19821]
Member: methylenetetrahydrofolate dehydrogenase (NADP(+)) (EC 1.5.1.5); methenyltetrahydrofolate cyclohydrolase (EC 3.5.4.9). Genes: folD (JEQ17_18630, A0A7T7I591)
  (6R)-5,10-methylene-5,6,7,8-tetrahydrofolate + NADP(+) = (6R)-5,10-methenyltetrahydrofolate + NADPH [RHEA:22812]
  (6R)-5,10-methenyltetrahydrofolate + H2O = (6R)-10-formyltetrahydrofolate + H(+) [RHEA:23700]
Member: methenyltetrahydrofolate cyclohydrolase (EC 3.5.4.9); methylenetetrahydrofolate dehydrogenase (NADP(+)) (EC 1.5.1.5). Genes: folD (JEQ17_06290, A0A7T7I198)
  (6R)-5,10-methenyltetrahydrofolate + H2O = (6R)-10-formyltetrahydrofolate + H(+) [RHEA:23700]
  (6R)-5,10-methylene-5,6,7,8-tetrahydrofolate + NADP(+) = (6R)-5,10-methenyltetrahydrofolate + NADPH [RHEA:22812]
